A KEGG organism pathway
Organism: Lolium rigidum (rigid ryegrass) (Eukaryotes > Plants > Monocots > Grass family)
The steps and any description are KEGG's general ones. This genome's genes are matched to them by orthology.

Reaction sequence 1 (genes listed for only part of it)
Step 1: 1-Phosphatidyl-D-myo-inositol => (GlcNAc)1 (Ino-P)1. UDP-N-acetyl-D-glucosamine + 1-Phosphatidyl-D-myo-inositol <=> UDP + G00143 (R05916, EC 2.4.1.198). Catalysed by phosphatidylinositol N-acetylglucosaminyltransferase subunit H: 124667434, 124708592, 124708855; phosphatidylinositol N-acetylglucosaminyltransferase subunit C: 124687669; phosphatidylinositol N-acetylglucosaminyltransferase subunit Q: 124697553; dolichol phosphate-mannose biosynthesis regulatory protein: 124699801.
Step 2: (GlcNAc)1 (Ino-P)1 => (GlcN)1 (Ino-P)1. G00143 + H2O <=> G00144 + Acetate (R05917, EC 3.5.1.89). Catalysed by N-acetylglucosaminylphosphatidylinositol deacetylase: 124675376.
Step 3: (GlcN)1 (Ino-P)1 => (GlcN)1 (Ino(acyl)-P)1. Reaction R05918. No gene is listed for this step.
Step 4: (GlcN)1 (Ino(acyl)-P)1 => (GlcN)1 (Ino(acyl)-P)1 (Man)1. Dolichyl phosphate D-mannose + G00145 <=> Dolichyl phosphate + G00146 (R05919, EC 2.4.1.-). Catalysed by GPI mannosyltransferase 1 subunit M: 124691601, 124692702; GPI mannosyltransferase 1 subunit X: 124655746, 124666368.
Step 5: (GlcN)1 (Ino(acyl)-P)1 (Man)1 <=> (GlcN)1 (Ino(acyl)-P)1 (Man)2. G00146 + Dolichyl phosphate D-mannose <=> G13128 + Dolichyl phosphate (R12350, EC 2.4.1.-). Catalysed by GPI mannosyltransferase 2: 124654989.
Step 6: (GlcN)1 (Ino(acyl)-P)1 (Man)2 <=> (GlcN)1 (Ino(acyl)-P)1 (Man)2 (EtN)1 (P)1. G13128 + Phosphatidylethanolamine <=> G00148 + 1,2-Diacyl-sn-glycerol (R12351, EC 2.7.-.-). Catalysed by GPI ethanolamine phosphate transferase 1: 124692770.
Step 7: (GlcN)1 (Ino(acyl)-P)1 (Man)2 (EtN)1 (P)1 => (GlcN)1 (Ino(acyl)-P)1 (Man)3 (EtN)1 (P)1. Dolichyl phosphate D-mannose + G00148 <=> Dolichyl phosphate + G00149 (R05922, EC 2.4.1.-). Catalysed by GPI mannosyltransferase 3: 124686240.
Step 8: (GlcN)1 (Ino(acyl)-P)1 (Man)3 (EtN)1 (P)1 => (GlcN)1 (Ino(acyl)-P)1 (Man)3 (EtN)2 (P)2. Phosphatidylethanolamine + G00149 <=> 1,2-Diacyl-sn-glycerol + G13044 (R08107, EC 2.7.-.-). Catalysed by GPI ethanolamine phosphate transferase 3 subunit O: 124656074.
Step 9: (GlcN)1 (Ino(acyl)-P)1 (Man)3 (EtN)2 (P)2 => (GlcN)1 (Ino(acyl)-P)1 (Man)3 (EtN)3 (P)3. Phosphatidylethanolamine + G13044 <=> 1,2-Diacyl-sn-glycerol + G13152 (R12702, EC 2.7.-.-). Catalysed by ethanolamine phosphate transferase 2 subunit G: 124690799, 124690840.

Reaction sequence 2 (genes listed for only part of it)
Step 1: C22970 => C22971. C22970 + H2O <=> C22971 + Hexadecanoic acid (R13398, EC 3.-.-.-). Catalysed by GPI inositol-deacylase: 124655389.
Step 2: C22971 => C22963. Reaction R13399. No gene is listed for this step.
Step 3: C22963 => C22964. C22963 + H2O <=> C22964 + Unsaturated fatty acid (R13394, EC 3.1.1.-). Catalysed by post-GPI attachment to proteins factor 3: 124695376, 124701250.
Step 4: C22964 => C22965. Reaction R13396. No gene is listed for this step.

Further reactions
(GlcN)1 (Ino(acyl)-P)1 (Man)4 (EtN)1 (P)1 + Phosphatidylethanolamine => (GlcN)1 (Ino(acyl)-P)1 (Man)4 (EtN)2 (P)2. Phosphatidylethanolamine + G00140 <=> 1,2-Diacyl-sn-glycerol + G00141 (R05923, EC 2.7.-.-). Catalysed by GPI ethanolamine phosphate transferase 3 subunit O: 124656074.
(GlcN)1 (Ino(acyl)-P)1 (Man)4 (EtN)2 (P)2 + Phosphatidylethanolamine => (GlcN)1 (Ino(acyl)-P)1 (Man)4 (EtN)3 (P)3. Phosphatidylethanolamine + G00141 <=> 1,2-Diacyl-sn-glycerol + G00151 (R05924, EC 2.7.-.-). Catalysed by ethanolamine phosphate transferase 2 subunit G: 124690799, 124690840.
C22972 => Hexadecanoic acid + C22966. C22972 + H2O <=> C22966 + Hexadecanoic acid (R12687, EC 3.-.-.-). Catalysed by GPI inositol-deacylase: 124655389.
C22966 => C22967. C22966 + H2O <=> C22967 + Unsaturated fatty acid (R13395, EC 3.1.1.-). Catalysed by post-GPI attachment to proteins factor 3: 124695376, 124701250.
Cerotoyl-CoA + C22967 => C22968. C22967 + Cerotoyl-CoA <=> C22968 + CoA (R13397). Catalysed by membrane-bound O-acyltransferase GUP1_2: 124708247, 124708255.

Other genes on the map
124661050: GPI-anchor transamidase subunit S [K05291]
124690889: GPI-anchor transamidase subunit T [K05292]

This pathway is Glycosylphosphatidylinositol (GPI)-anchor biosynthesis - Lolium rigidum (rigid ryegrass).
KEGG pathway lrd00563
Class: Metabolism > Glycan biosynthesis and metabolism
